Enterobacterial common antigen biosynthesis in Intestinirhabdus alba

Class: Bacterial outer membrane biogenesis. Proteins placed by automatic annotation (unreviewed entries).

Member: dTDP-4-amino-4,6-dideoxygalactose transaminase (EC 2.6.1.59). Genes: rffA (GJV78_15180, A0A6L6INU0)
  dTDP-4-amino-4,6-dideoxy-alpha-D-galactose + 2-oxoglutarate = dTDP-4-dehydro-6-deoxy-alpha-D-glucose + L-glutamate [RHEA:10368]
Member: UDP-N-acetylglucosamine 2-epimerase (non-hydrolyzing) (EC 5.1.3.14). Genes: wecB (GJV78_15155, A0A6L6IL12)
  UDP-N-acetyl-alpha-D-glucosamine = UDP-N-acetyl-alpha-D-mannosamine [RHEA:17213]
Member: UDP-N-acetyl-D-mannosamine dehydrogenase (EC 1.1.1.336). Genes: wecC (GJV78_15160, A0A6L6IS02)
  UDP-N-acetyl-alpha-D-mannosamine + 2 NAD(+) + H2O = UDP-N-acetyl-alpha-D-mannosaminouronate + 2 NADH + 3 H(+) [RHEA:25780]
Member: UDP-N-acetylglucosamine--undecaprenyl-phosphate N-acetylglucosaminephosphotransferase (EC 2.7.8.33). Genes: wecA (GJV78_15145, A0A6L6IRD5)
  di-trans,octa-cis-undecaprenyl phosphate + UDP-N-acetyl-alpha-D-glucosamine = N-acetyl-alpha-D-glucosaminyl-di-trans,octa-cis-undecaprenyl diphosphate + UMP [RHEA:28090]
Member: lipopolysaccharide N-acetylmannosaminouronosyltransferase (EC 2.4.1.180). Genes: rffM (GJV78_15200, A0A6L6IL60)
  UDP-N-acetyl-alpha-D-mannosaminouronate + N-acetyl-alpha-D-glucosaminyl-di-trans,octa-cis-undecaprenyl diphosphate = beta-D-ManNAcA-(1->4)-alpha-D-GlcNAc-di-trans,octa-cis-undecaprenyl diphosphate + UDP + H(+) [RHEA:28366]
Member: TDP-N-acetylfucosamine:lipid II N-acetylfucosaminyltransferase (EC 2.4.1.325). Genes: wecF (GJV78_15190, A0A6L6IM29)
  beta-D-ManNAcA-(1->4)-alpha-D-GlcNAc-di-trans,octa-cis-undecaprenyl diphosphate + dTDP-4-acetamido-4,6-dideoxy-alpha-D-galactose = alpha-D-FucNAc4-(1->4)-beta-D-ManNAcA-(1->4)-D-GlcNAc-undecaprenyl diphosphate + dTDP + H(+) [RHEA:28759]
Member: dTDP-4-amino-4,6-dideoxy-D-galactose acyltransferase (EC 2.3.1.210). Genes: rffC (GJV78_15175, A0A6L6IPY2)
  dTDP-4-amino-4,6-dideoxy-alpha-D-galactose + acetyl-CoA = dTDP-4-acetamido-4,6-dideoxy-alpha-D-galactose + CoA + H(+) [RHEA:34443]
Other members. Genes: wecH (GJV78_04260, A0A6L6IHX4), wzzE (GJV78_15150, A0A6L6IL50), wzxE (GJV78_15185, A0A6L6IPG2), wzyE (GJV78_15195, A0A6L6IRE0)
